# Limonene and pinene degradation - Bradyrhizobium sp. BTAi1
KEGG pathway bbt00903
Organism: Bradyrhizobium sp. BTAi1 (Prokaryotes > Bacteria > Alphaproteobacteria > Bradyrhizobium)
Derived from the reference map by orthology, which does not show that the pathway is active here.
Class: Metabolism > Metabolism of terpenoids and polyketides

## Reactions
- Perillyl aldehyde => Perillic acid. Perillyl aldehyde + H2O + NAD+ <=> Perillic acid + NADH + H+ (R06366, EC 1.2.1.3). Catalysed by aldehyde dehydrogenase (NAD+): BBta_7827, BBta_1974, BBta_2831, BBta_3841.
- (R)-Limonene => Limonene-1,2-epoxide. (R)-Limonene + NADH + Oxygen + H+ <=> Limonene-1,2-epoxide + NAD+ + H2O (R06398, EC 1.14.13.107). Catalysed by limonene 1,2-monooxygenase: BBta_7675.
- (S)-Limonene => (4S)-Limonene-1,2-epoxide. (S)-Limonene + NADH + H+ + Oxygen <=> (4S)-Limonene-1,2-epoxide + NAD+ + H2O (R09385, EC 1.14.13.107). Catalysed by limonene 1,2-monooxygenase: BBta_7675.
- (S)-Limonene => (4S)-Limonene-1,2-epoxide. (S)-Limonene + NADPH + Oxygen + H+ <=> (4S)-Limonene-1,2-epoxide + NADP+ + H2O (R09389, EC 1.14.13.107). Catalysed by limonene 1,2-monooxygenase: BBta_7675.
- (R)-Limonene => Limonene-1,2-epoxide. (R)-Limonene + NADPH + Oxygen + H+ <=> Limonene-1,2-epoxide + NADP+ + H2O (R09393, EC 1.14.13.107). Catalysed by limonene 1,2-monooxygenase: BBta_7675.
